Serine biosynthesis in Natrialba magadii ATCC 43099

Genome GCF_000025625.1 (Euryarchaeota); 3 of 4 orthologous groups present.

- SerA, Phosphoglycerate dehydrogenase (COG0111; EC 1.1.1.95): NMAG_RS00175 (WP_004267019.1, 337 aa), NMAG_RS03885 (WP_004216588.1, 208 aa), NMAG_RS07555 (WP_004217433.1, 327 aa), NMAG_RS09055 (WP_004267557.1, 528 aa), NMAG_RS18155 (WP_004214234.1, 323 aa), NMAG_RS19220 (WP_012996946.1, 320 aa)
  (2R)-3-phosphoglycerate + NAD(+) = 3-phosphooxypyruvate + NADH + H(+)
- SerB, Phosphoserine phosphatase (COG0560; EC 3.1.3.3): NMAG_RS09050 (WP_004267558.1, 212 aa)
  (1) O-phospho-L-serine + H2O = L-serine + phosphate. (2) O-phospho-D-serine + H2O = D-serine + phosphate
- GlyA, Glycine/serine hydroxymethyltransferase (COG0112; EC 2.1.2.1): NMAG_RS15985 (WP_004215921.1, 417 aa)
  (6R)-5,10-methylene-5,6,7,8-tetrahydrofolate + glycine + H2O = (6S)-5,6,7,8-tetrahydrofolate + L-serine
Not found in this genome: SerC (COG1932)
